Organism: Ciceribacter lividus. Proteins placed by automatic annotation (unreviewed entries).

Sub-pathway: malonyl-CoA from acetyl-CoA
Step 1 of 1: biotin carboxylase (EC 6.3.4.14). Genes: DFR48_102364 (A0A6I7HRN8)
  N(6)-biotinyl-L-lysyl-[protein] + hydrogencarbonate + ATP = N(6)-carboxybiotinyl-L-lysyl-[protein] + ADP + phosphate + H(+) [RHEA:13501]
Step 1 of 1: acetyl-CoA carboxytransferase (EC 2.1.3.15). Genes: accD (DFR48_11451, A0A6I7HH86), accA (DFR48_104250, A0A6I7HMT3)
  N(6)-carboxybiotinyl-L-lysyl-[protein] + acetyl-CoA = N(6)-biotinyl-L-lysyl-[protein] + malonyl-CoA [RHEA:54728]

Pathway: malonyl-CoA biosynthesis (lipid metabolism) in Ciceribacter lividus.
